# Pentose phosphate pathway - Candidatus Dehalogenimonas loeffleri
KEGG pathway dlf00030
Organism: Candidatus Dehalogenimonas loeffleri (Prokaryotes > Bacteria > Chloroflexota > Dehalogenimonas)
Derived from the reference map by orthology, which does not show that the pathway is active here.
Only part of this genome's gene assignments is listed here.
Class: Metabolism > Carbohydrate metabolism

The pentose phosphate pathway is a process of glucose turnover that produces NADPH as reducing equivalents and pentoses as essential parts of nucleotides. There are two different phases in the pathway. One is irreversible oxidative phase in which glucose-6P is converted to ribulose-5P by oxidative decarboxylation, and NADPH is generated. The other is reversible non-oxidative phase in which phosphorylated sugars are interconverted to generate xylulose-5P, ribulose-5P, and ribose-5P. Phosphoribosyl pyrophosphate (PRPP) formed from ribose-5P is an activated compound used in the biosynthesis of histidine and purine/pyrimidine nucleotides. This pathway map also shows the Entner-Doudoroff pathway where 6-P-gluconate is dehydrated and then cleaved into pyruvate and glyceraldehyde-3P.

Pentose phosphate pathway, non-oxidative phase, fructose-6P => ribose-5P (module M00007, complete in this genome):
(1) D-Fructose 6-phosphate + D-Glyceraldehyde 3-phosphate <=> D-Erythrose 4-phosphate + D-Xylulose 5-phosphate (R01067, EC 2.2.1.1). Catalysed by transketolase: tkt (V8247_07660).
(2) D-Erythrose 4-phosphate + D-Fructose 6-phosphate <=> Sedoheptulose 7-phosphate + D-Glyceraldehyde 3-phosphate. Sedoheptulose 7-phosphate + D-Glyceraldehyde 3-phosphate <=> D-Erythrose 4-phosphate + D-Fructose 6-phosphate (R08575, EC 2.2.1.2). Catalysed by transaldolase: fsa (V8247_03000).
(3) Sedoheptulose 7-phosphate + D-Glyceraldehyde 3-phosphate <=> D-Ribose 5-phosphate + D-Xylulose 5-phosphate (R01641, EC 2.2.1.1). Catalysed by transketolase: tkt.
(4) D-Xylulose 5-phosphate <=> D-Ribulose 5-phosphate. Reaction R01529.
(5) D-Ribulose 5-phosphate <=> D-Ribose 5-phosphate. D-Ribose 5-phosphate <=> D-Ribulose 5-phosphate (R01056, EC 5.3.1.6). Catalysed by ribose 5-phosphate isomerase B: rpiB (V8247_07655), rpiB (V8247_08450).

Pentose phosphate pathway (Pentose phosphate cycle) (module M00004, partly present):
(1) beta-D-Glucose 6-phosphate => D-Glucono-1,5-lactone 6-phosphate. Reaction R02736 or R10907.
(2) D-Glucono-1,5-lactone 6-phosphate => 6-Phospho-D-gluconate. Reaction R02035.
(3) 6-Phospho-D-gluconate => D-Ribulose 5-phosphate. 6-Phospho-D-gluconate + NADP+ <=> D-Ribulose 5-phosphate + CO2 + NADPH + H+ (R01528, EC 1.1.1.44). Catalysed by 6-phosphogluconate dehydrogenase: gnd (V8247_00305). Alternatively: 6-Phospho-D-gluconate + NAD+ <=> D-Ribulose 5-phosphate + CO2 + NADH + H+ (R10221, EC 1.1.1.343). Catalysed by 6-phosphogluconate dehydrogenase: gnd.
(4) D-Ribulose 5-phosphate <=> D-Xylulose 5-phosphate. Reaction R01529.
(5) From the product of step 3: D-Ribulose 5-phosphate <=> D-Ribose 5-phosphate. Reaction R01056 (rpiB), as in step 5 of module M00007.
(6) D-Ribose 5-phosphate + D-Xylulose 5-phosphate <=> Sedoheptulose 7-phosphate + D-Glyceraldehyde 3-phosphate. Reaction R01641 (tkt), as in step 3 of module M00007.
(7) Sedoheptulose 7-phosphate + D-Glyceraldehyde 3-phosphate <=> D-Erythrose 4-phosphate + D-Fructose 6-phosphate. Reaction R08575 (fsa), as in step 2 of module M00007.
(8) D-Erythrose 4-phosphate + D-Xylulose 5-phosphate <=> D-Fructose 6-phosphate + D-Glyceraldehyde 3-phosphate. Reaction R01067 (tkt), as in step 1 of module M00007.
(9) D-Fructose 6-phosphate <=> alpha-D-Glucose 6-phosphate. alpha-D-Glucose 6-phosphate <=> D-Fructose 6-phosphate (R13199, EC 5.3.1.9). Catalysed by glucose/mannose-6-phosphate isomerase: V8247_01460.
(10) alpha-D-Glucose 6-phosphate <=> beta-D-Glucose 6-phosphate (R02739, EC 5.3.1.9). Catalysed by glucose/mannose-6-phosphate isomerase: V8247_01460.

Further reactions:
- D-Fructose 1,6-bisphosphate <=> D-Glyceraldehyde 3-phosphate. D-Fructose 1,6-bisphosphate <=> Glycerone phosphate + D-Glyceraldehyde 3-phosphate (R01068, EC 4.1.2.13). Catalysed by fructose 1,6-bisphosphate aldolase/phosphatase: fbp (V8247_01120).
- D-Fructose 1,6-bisphosphate => D-Fructose 6-phosphate. D-Fructose 1,6-bisphosphate + H2O <=> D-Fructose 6-phosphate + Orthophosphate (R00762, EC 3.1.3.11). Catalysed by fructose 1,6-bisphosphate aldolase/phosphatase: fbp.
- alpha-D-Glucose 6-phosphate <=> beta-D-Fructose 6-phosphate (R02740, EC 5.3.1.9). Catalysed by glucose/mannose-6-phosphate isomerase: V8247_01460.
- D-Glucose => D-Glucono-1,5-lactone. D-Glucose + NADP+ <=> D-Glucono-1,5-lactone + NADPH + H+ (R07147, EC 1.1.1.359). Catalysed by aldose 1-dehydrogenase [NAD(P)+]: V8247_00310.

Modules complete in this genome:
- Pentose phosphate pathway, non-oxidative phase, fructose-6P => ribose-5P (M00007)
